A KEGG organism pathway
Organism: Lactococcus sp. NH2-7C (Prokaryotes > Bacteria > Bacilli > Lactococcus)
Projected from a reference pathway through KEGG orthologs, so not all of it need apply to this organism.
Only part of this genome's gene assignments is listed here.

Reaction sequence 1 (genes listed for only part of it)
1) Malonyl-[acyl-carrier protein] => Malonyl-[acp] methyl ester. Reaction R09543.
2) Malonyl-[acp] methyl ester => 3-Ketoglutaryl-[acp] methyl ester. Malonyl-[acp] methyl ester + Malonyl-[acyl-carrier protein] <=> 3-Ketoglutaryl-[acp] methyl ester + CO2 + Acyl-carrier protein (R10115, EC 2.3.1.179). Catalysed by 3-oxoacyl-[acyl-carrier-protein] synthase II: fabF (QJV49_11565).
3) 3-Ketoglutaryl-[acp] methyl ester => 3-Hydroxyglutaryl-[acp] methyl ester. Reaction R10116.
4) 3-Hydroxyglutaryl-[acp] methyl ester => Enoylglutaryl-[acp] methyl ester. 3-Hydroxyglutaryl-[acp] methyl ester <=> Enoylglutaryl-[acp] methyl ester + H2O (R10117, EC 4.2.1.59). Catalysed by 3-hydroxyacyl-[acyl-carrier-protein] dehydratase: fabZ (QJV49_10315), fabZ (QJV49_11575).
5) Enoylglutaryl-[acp] methyl ester => Glutaryl-[acp] methyl ester. Enoylglutaryl-[acp] methyl ester + NADPH + H+ <=> Glutaryl-[acp] methyl ester + NADP+ (R10118, EC 1.3.1.10). Catalysed by enoyl-[acyl-carrier protein] reductase I: fabI (QJV49_10320).
6) Glutaryl-[acp] methyl ester => 3-Ketopimeloyl-[acp] methyl ester. Glutaryl-[acp] methyl ester + Malonyl-[acyl-carrier protein] <=> 3-Ketopimeloyl-[acp] methyl ester + CO2 + Acyl-carrier protein (R10119, EC 2.3.1.179). Catalysed by 3-oxoacyl-[acyl-carrier-protein] synthase II: fabF.
7) 3-Ketopimeloyl-[acp] methyl ester => 3-Hydroxypimeloyl-[acp] methyl ester. Reaction R10120.
8) 3-Hydroxypimeloyl-[acp] methyl ester => Enoylpimeloyl-[acp] methyl ester. 3-Hydroxypimeloyl-[acp] methyl ester <=> Enoylpimeloyl-[acp] methyl ester + H2O (R10121, EC 4.2.1.59). Catalysed by 3-hydroxyacyl-[acyl-carrier-protein] dehydratase: fabZ.
9) Enoylpimeloyl-[acp] methyl ester => Pimeloyl-[acyl-carrier protein] methyl ester. Enoylpimeloyl-[acp] methyl ester + NADPH + H+ <=> Pimeloyl-[acyl-carrier protein] methyl ester + NADP+ (R10122, EC 1.3.1.10). Catalysed by enoyl-[acyl-carrier protein] reductase I: fabI.
10) Pimeloyl-[acyl-carrier protein] methyl ester => Pimeloyl-[acyl-carrier protein]. Reaction R09725.

The pathway described above: Biotin metabolism - Lactococcus sp. NH2-7C
KEGG pathway lacn00780
Class: Metabolism > Metabolism of cofactors and vitamins

Biotin (vitamin H or vitamin B7) is the essential cofactor of biotin-dependent carboxylases, such as pyruvate carboxylase and acetyl-CoA carboxylase. Mammals cannot synthesize biotin, while in bacteria, fungi, and plants it is synthesized from pimelate thioester through different pathways. In E. coli and many organisms, pimelate thioester is derived from malonyl-ACP. The pathway starts with the methylation to malonyl-ACP methyl ester, followed by the fatty acid chain elongation cycle to form pimeloyl-ACP methyl ester, which is then demethylated to form pimeloyl-ACP. Pimeloyl-ACP is converted to biotin through the final four steps in the biotin bicyclic ring assembly, which are conserved among biotin-producing organisms. In B. subtilis, biotin is derived from pimeloyl-ACP formed by oxidative cleavage of long-chain acyl-ACPs. Some bacteria synthesize biotin from pimeloyl-CoA derived from pimelate. Biotin is covalently attached to biotin-dependent carboxylase by biotin protein ligase, also known as holocarboxylase synthase in mammals, to form an active holocarboxylase. After degradation of the biotinylated carboxylase into biocytin, it is further degraded by biotinidase to release free biotin, which is recycled in holocarboxylase synthesis. Biotin is catabolized by beta-oxidation of the valeric acid side chain or oxidation of sulfur in the heterocyclic ring.
